Fatty acid beta-oxidation in Microbacterium trichothecenolyticum

Class: Lipid metabolism. Proteins placed by automatic annotation (unreviewed entries).

Member: 3-hydroxyacyl-CoA dehydrogenase (EC 1.1.1.35). Genes: fadB_3 (RS82_03939, A0A0M2H6Z9), fadB_1 (RS82_02375, A0A0M2H756), fadJ (RS82_02385, A0A0M2HAS8)
  a (3S)-3-hydroxyacyl-CoA + NAD(+) = a 3-oxoacyl-CoA + NADH + H(+) [RHEA:22432]
